Organism: Hydrogenimonas, genome GCA_003945285.1 (Campylobacterota); 11 of 11 orthologous groups of one pathway present.

- PrsA, Phosphoribosylpyrophosphate synthetase (COG0462; EC 2.7.6.1): NNO_1721 (BBG66424.1, 309 aa)
- HisG, ATP phosphoribosyltransferase (COG0040; EC 2.4.2.17): NNO_0711 (BBG65414.1, 205 aa)
- HisI2, Phosphoribosyl-ATP pyrophosphohydrolase (COG0140; EC 3.6.1.31): NNO_0242 (BBG64944.1, 223 aa)
- HisI1, Phosphoribosyl-AMP cyclohydrolase (COG0139; EC 3.5.4.19): NNO_0242 (BBG64944.1, 223 aa)
- HisA, Phosphoribosylformimino-5-aminoimidazole carboxamide ribonucleotide (ProFAR) isomerase (COG0106; EC 5.3.1.16): NNO_0384 (BBG65087.1, 239 aa)
- HisF, Imidazole glycerol-phosphate, synthase subunit (COG0107; EC 4.3.2.10): NNO_2131 (BBG66834.1, 253 aa)
- HisH, Imidazole glycerol-phosphate synthase, glutamine amidotransferase subunit (COG0118; EC 4.3.2.10): NNO_0383 (BBG65086.1, 205 aa)
- HisB2, Imidazole glycerol-phosphate dehydratase (COG0131; EC 4.2.1.19): NNO_1349 (BBG66052.1, 190 aa)
- HisB1/GmhB, Histidinol phosphatase, HAD superfamily (COG0241; EC 3.1.3.15): NNO_1813 (BBG66516.1, 161 aa)
- HIS2, Histidinol phosphatase, PHP family (COG1387; EC 3.1.3.15): NNO_0613 (BBG65316.1, 572 aa), NNO_1898 (BBG66601.1, 270 aa)
- HisD, Histidinol dehydrogenase (COG0141; EC 1.1.1.23): NNO_1498 (BBG66201.1, 429 aa)

Pathway or system: Histidine biosynthesis.
